Styrene degradation in Mycobacterium shigaense
Subsystem of 722731.3 (emmamglass/ProbioticsAndWomensHealth), a genome-scale metabolic model of Mycobacterium shigaense. It holds 4 reactions and 10 genes.
The model file names no subsystems; reactions are grouped by the subsystem or pathway that their identifiers have in BiGG, VMH, KEGG or MetaCyc, so a group may be only a fragment of its pathway.
Gene identifiers with a prefix, such as mshg:MSG_01684, appear to be sequence matches in KEGG and can belong to other species.

reaction | equation | compartment | EC | gene rule | PMID
rxn38278_c: Acrylamidase | Acrylamide + H2O → Acrylate + NH3 | cytosol | 3.5.1.4 | mshg:MSG_01684 or mshg:MSG_03732 or mshg:MSG_03357 or lagg:B0E33_10030 or mshg:MSG_04336 | -
rxn03799_c: rxn03799 | Acetyl-CoA + Acrylate ⇌ Acetate + Acrylyl-CoA | cytosol | 2.8.3.12 | thu:AC731_008505 or mshg:MSG_04538 | -
rxn03704_c: rxn03704 | 3-Vinylcatechol + O2 → 2-Hydroxy-6-oxoocta-2,4,7-trienoate + H+ | cytosol | 1.13.11.2 | reu:Reut_B5807 | -
rxn03663_c: 2-Hydroxy-6-oxoocta-2,4,7-trienoate formylhydrolase | 2-Hydroxy-6-oxoocta-2,4,7-trienoate + H2O → H+ + Acrylate + Oxopent-4-enoate | cytosol | 3.7.1.9 | goq:ACH46_18245 or myo:OEM_07480 | -

Genes: mshg:MSG_01684, mshg:MSG_03732, mshg:MSG_03357, lagg:B0E33_10030, mshg:MSG_04336, thu:AC731_008505, mshg:MSG_04538, reu:Reut_B5807, goq:ACH46_18245, myo:OEM_07480